RNA processing > RNA modification > tRNA methylation > TRM9-TRM112 tRNA uridine-methyltransferase complex > component TRM9
Capsicum annuum, MapMan bin assignment (PLAZA 5.0)

Identifier: 16.5.7.4.1
Parent bin: RNA processing > RNA modification > tRNA methylation > TRM9-TRM112 tRNA uridine-methyltransferase complex

Genes assigned to this bin (1):
- CAN.G617.12
